Lipoprotein biosynthesis (N-acyl transfer) in Lacibacter sediminis

Class: Protein modification. Proteins placed by automatic annotation (unreviewed entries).

Member: apolipoprotein N-acyltransferase (EC 2.3.1.269). Genes: lnt (H4075_06130, A0A7G5XJW9)
  N-terminal S-1,2-diacyl-sn-glyceryl-L-cysteinyl-[lipoprotein] + a glycerophospholipid = N-acyl-S-1,2-diacyl-sn-glyceryl-L-cysteinyl-[lipoprotein] + a 2-acyl-sn-glycero-3-phospholipid + H(+) [RHEA:48228]
